Peptidoglycan recycling in Brevibacterium linens

Class: Cell wall biogenesis. Proteins placed by automatic annotation (unreviewed entries).

Member: anhydro-N-acetylmuramic acid kinase (EC 2.7.1.170). Genes: anmK (AE0388_1893, A0A0B9A9N8)
  1,6-anhydro-N-acetyl-beta-muramate + ATP + H2O = N-acetyl-D-muramate 6-phosphate + ADP + H(+) [RHEA:24952]
